A KEGG organism pathway
Organism: Avibacterium paragallinarum (Prokaryotes > Bacteria > other Gammaproteobacteria > Avibacterium)
Genes are placed on KEGG's reference pathway by orthology. The organism may not use every step.

Reactions
Phenylpyruvate <=> L-Phenylalanine. L-Phenylalanine + 2-Oxoglutarate <=> Phenylpyruvate + L-Glutamate (R00694, EC 2.6.1.1, 2.6.1.9). Catalysed by aspartate aminotransferase: EIA51_06995; histidinol-phosphate aminotransferase: EIA51_03815, EIA51_09240.

Name of this pathway: Phenylalanine metabolism - Avibacterium paragallinarum
KEGG pathway apag00360
Class: Metabolism > Amino acid metabolism
